One subsystem of AGORA2 Bifidobacterium longum ERR2221351, a genome-scale metabolic model of Bifidobacterium longum ERR2221351, version 2.01: 13 reactions and 7 genes.

1. 1-deoxy-D-xylulose 5-phosphate synthase, EC 4.1.3.37
   Glyceraldehyde 3-phosphate + H+ + Pyruvate -> CO2 + 1-deoxy-D-xylulose 5-phosphate  (cytosol)
   Genes: ERR2221351.contigs.RAST.CDS.1654

2. 1-deoxy-D-xylulose reductoisomerase, reversible, EC 1.1.1.267
   1-deoxy-D-xylulose 5-phosphate + H+ + NADPH <-> 2-C-methyl-D-erythritol 4-phosphate + NADP+  (cytosol)
   Genes: ERR2221351.contigs.RAST.CDS.694

3. 2-C-methyl-D-erythritol 4-phosphate cytidylyltransferase, EC 2.7.7.60
   2-C-methyl-D-erythritol 4-phosphate + CTP + H+ -> 4-(cytidine 5-diphospho)-2-C-methyl-D-erythritol + Diphosphate  (cytosol)
   Genes: ERR2221351.contigs.RAST.CDS.905

4. 4-(cytidine 5-diphospho)-2-C-methyl-D-erythritol kinase, EC 2.7.1.148
   4-(cytidine 5-diphospho)-2-C-methyl-D-erythritol + ATP -> 2-phospho-4-(cytidine 5-diphospho)-2-C-methyl-D-erythritol + ADP + H+  (cytosol)
   Genes: ERR2221351.contigs.RAST.CDS.268

5. 2-C-methyl-D-erythritol 2,4-cyclodiphosphate synthase, EC 4.6.1.12
   2-phospho-4-(cytidine 5-diphospho)-2-C-methyl-D-erythritol -> 2-C-methyl-D-erythritol 2,4-cyclodiphosphate + CMP  (cytosol)
   Genes: ERR2221351.contigs.RAST.CDS.1517

6. 2C-methyl-D-erythritol 2,4 cyclodiphosphate dehydratase, EC 1.17.7.1
   2-C-methyl-D-erythritol 2,4-cyclodiphosphate + NADH -> 1-hydroxy-2-methyl-2-(E)-butenyl 4-diphosphate + H2O + NAD+  (cytosol)
   Genes: ERR2221351.contigs.RAST.CDS.695

7. 1-hydroxy-2-methyl-2-(E)-butenyl 4-diphosphate reductase (dmpp), EC 1.17.1.2
   1-hydroxy-2-methyl-2-(E)-butenyl 4-diphosphate + H+ + NADH -> Dimethylallyl diphosphate + H2O + NAD+  (cytosol)
   Genes: ERR2221351.contigs.RAST.CDS.1082

8. 4-hydroxy-3-methylbut-2-enyl diphosphate reductase (NADP), reversible, EC 1.17.1.2
   1-hydroxy-2-methyl-2-(E)-butenyl 4-diphosphate + H+ + NADPH <-> Dimethylallyl diphosphate + H2O + NADP+  (cytosol)
   Genes: ERR2221351.contigs.RAST.CDS.1082

9. 1-hydroxy-2-methyl-2-(E)-butenyl 4-diphosphate reductase (ipdp), EC 1.17.1.2
   1-hydroxy-2-methyl-2-(E)-butenyl 4-diphosphate + H+ + NADH -> H2O + Isopentenyl diphosphate + NAD+  (cytosol)
   Genes: ERR2221351.contigs.RAST.CDS.1082

10. all-trans-Heptaprenyltransferase, EC 2.5.1.90
   all-trans-Heptaprenyl diphosphate + Isopentenyl diphosphate -> all-trans-Octaprenyl diphosphate + Diphosphate  (cytosol)

11. trans-hexaprenyltranstransferase, EC 2.5.1.30
   all-trans-Hexaprenyl diphosphate + Isopentenyl diphosphate -> all-trans-Heptaprenyl diphosphate + Diphosphate  (cytosol)

12. Hexaprenyl-pyrophosphate-synthase, EC 2.5.1.83
   Farnesyl diphosphate + 3 Isopentenyl diphosphate -> all-trans-Hexaprenyl diphosphate + 3 Diphosphate  (cytosol)

13. isopentenyl-diphosphateNAD(P)+ oxidoreductase, EC 1.17.1.2
   1-hydroxy-2-methyl-2-(E)-butenyl 4-diphosphate + H+ + NADPH -> H2O + Isopentenyl diphosphate + NADP+  (cytosol)
   Genes: ERR2221351.contigs.RAST.CDS.1082

Subsystem: Terpenoid backbone biosynthesis